Protein lipoylation via exogenous pathway in Rostratula benghalensis

Class: Protein modification. Proteins placed by automatic annotation (unreviewed entries).

Sub-pathway: protein N(6)-(lipoyl)lysine from lipoate
Step 2 of 2: lipoyl amidotransferase (EC 2.3.1.200). Genes: Lipt1 (ROSBEN_R08705, A0A7L0DB99)
  N(6)-[(R)-lipoyl]-L-lysyl-[glycine-cleavage complex H protein] + L-lysyl-[lipoyl-carrier protein] = L-lysyl-[glycine-cleavage complex H protein] + N(6)-[(R)-lipoyl]-L-lysyl-[lipoyl-carrier protein] [RHEA:16413]
  (R)-lipoyl-5'-AMP + L-lysyl-[lipoyl-carrier protein] = N(6)-[(R)-lipoyl]-L-lysyl-[lipoyl-carrier protein] + AMP + 2 H(+) [RHEA:20473]
